Riboflavin biosynthesis in Halopseudomonas xinjiangensis

Class: Cofactor biosynthesis. Proteins placed by automatic annotation (unreviewed entries).

Sub-pathway: 2-hydroxy-3-oxobutyl phosphate from D-ribulose 5-phosphate
Step 1 of 1: 3,4-dihydroxy-2-butanone-4-phosphate synthase (EC 4.1.99.12). Genes: ribB (SAMN05216421_2616, A0A1H1WKV1)
  D-ribulose 5-phosphate = (2S)-2-hydroxy-3-oxobutyl phosphate + formate + H(+) [RHEA:18457]

Sub-pathway: 5-amino-6-(D-ribitylamino)uracil from GTP
Step 1 of 4: GTP cyclohydrolase II (EC 3.5.4.25). Genes: ribA (SAMN05216421_2610, A0A1H1WKX0)
  GTP + 4 H2O = 2,5-diamino-6-hydroxy-4-(5-phosphoribosylamino)-pyrimidine + formate + 2 phosphate + 3 H(+) [RHEA:23704]
Step 2 of 4: diaminohydroxyphosphoribosylaminopyrimidine deaminase (EC 3.5.4.26); 5-amino-6-(5-phosphoribosylamino)uracil reductase (EC 1.1.1.193). Genes: SAMN05216421_2619 (A0A1H1WLD3)
  2,5-diamino-6-hydroxy-4-(5-phosphoribosylamino)-pyrimidine + H2O + H(+) = 5-amino-6-(5-phospho-D-ribosylamino)uracil + NH4(+) [RHEA:21868]
  5-amino-6-(5-phospho-D-ribitylamino)uracil + NADP(+) = 5-amino-6-(5-phospho-D-ribosylamino)uracil + NADPH + H(+) [RHEA:17845]

Sub-pathway: riboflavin from 2-hydroxy-3-oxobutyl phosphate and 5-amino-6-(D-ribitylamino)uracil
Step 1 of 2: 6,7-dimethyl-8-ribityllumazine synthase (EC 2.5.1.78). Genes: ribH (SAMN05216421_2615, A0A1H1WKQ3)
  (2S)-2-hydroxy-3-oxobutyl phosphate + 5-amino-6-(D-ribitylamino)uracil = 6,7-dimethyl-8-(1-D-ribityl)lumazine + phosphate + 2 H2O + H(+) [RHEA:26152]
